Organism: Vibrio pectenicida. Proteins placed by automatic annotation (unreviewed entries).

Sub-pathway: (R)-pantoate from 3-methyl-2-oxobutanoate
Step 1 of 2: 3-methyl-2-oxobutanoate hydroxymethyltransferase (EC 2.1.2.11). Genes: panB (EJA03_02585, A0A3R9F8Y7)
  (6R)-5,10-methylene-5,6,7,8-tetrahydrofolate + 3-methyl-2-oxobutanoate + H2O = 2-dehydropantoate + (6S)-5,6,7,8-tetrahydrofolate [RHEA:11824]
Step 2 of 2: 2-dehydropantoate 2-reductase (EC 1.1.1.169). Genes: EJA03_13615 (A0A3R9F770)
  (R)-pantoate + NADP(+) = 2-dehydropantoate + NADPH + H(+) [RHEA:16233]

Sub-pathway: (R)-pantothenate from (R)-pantoate and beta-alanine
Step 1 of 1: pantoate--beta-alanine ligase (AMP-forming) (EC 6.3.2.1). Genes: panC (EJA03_02590, A0A427U7H8)
  (R)-pantoate + beta-alanine + ATP = (R)-pantothenate + AMP + diphosphate + H(+) [RHEA:10912]

Pathway: (R)-pantothenate biosynthesis (cofactor biosynthesis) in Vibrio pectenicida.
